A KEGG organism pathway
Organism: Epinephelus lanceolatus (giant grouper) (Eukaryotes > Animals > Fishes > other Teleostei)
Genes are placed on KEGG's reference pathway by orthology. The organism may not use every step.

Reaction sequence 1
1. L-Tyrosine => 3-(4-Hydroxyphenyl)pyruvate. L-Tyrosine + 2-Oxoglutarate <=> 3-(4-Hydroxyphenyl)pyruvate + L-Glutamate (R00734, EC 2.6.1.1, 2.6.1.5). Catalysed by tyrosine aminotransferase: tat (117262392); aspartate aminotransferase, cytoplasmic: got1 (117248319), got1l1 (117251982), 117255221; aspartate aminotransferase, mitochondrial: got2b (117258533). Alternatively: L-Tyrosine + H2O + Oxygen <=> 3-(4-Hydroxyphenyl)pyruvate + Ammonia + Hydrogen peroxide (R00729, EC 1.4.3.2). Catalysed by L-amino-acid oxidase: 117246507, 117246508, 117252548, il4i1 (117260093), 144458293, 144459696.
2. 3-(4-Hydroxyphenyl)pyruvate => Homogentisate. 3-(4-Hydroxyphenyl)pyruvate + Oxygen <=> Homogentisate + CO2 (R02521, EC 1.13.11.27). Catalysed by 4-hydroxyphenylpyruvate dioxygenase: hpda (117246217), hpdb (117251936).
3. Homogentisate => 4-Maleylacetoacetate. Homogentisate + Oxygen <=> 4-Maleylacetoacetate (R02519, EC 1.13.11.5). Catalysed by homogentisate 1,2-dioxygenase: hgd (117264397).
4. 4-Maleylacetoacetate <=> 4-Fumarylacetoacetate (R03181, EC 5.2.1.2). Catalysed by maleylacetoacetate isomerase: gstz1 (117267097).
5. 4-Fumarylacetoacetate => Acetoacetate + Fumarate. Acetoacetate + Fumarate <=> 4-Fumarylacetoacetate + H2O (R01364, EC 3.7.1.2). Catalysed by fumarylacetoacetase: fah (117255542).

Reaction sequence 2
1. L-Tyrosine => 3-Iodo-L-tyrosine. Hydroiodic acid + 3-Iodo-L-tyrosine <=> Iodine + L-Tyrosine (R03539, EC 1.11.1.8). Catalysed by thyroid peroxidase: epx (117261785), tpo (117267275).
2. 3-Iodo-L-tyrosine => 3,5-Diiodo-L-tyrosine. Hydroiodic acid + 3,5-Diiodo-L-tyrosine <=> 3-Iodo-L-tyrosine + Iodine (R03973, EC 1.11.1.8). Catalysed by thyroid peroxidase: epx, tpo.
3. 3,5-Diiodo-L-tyrosine => Triiodothyronine. 3-Iodo-L-tyrosine + 3,5-Diiodo-L-tyrosine + Hydrogen peroxide <=> Triiodothyronine + Dehydroalanine + 2 H2O (R03953, EC 1.11.1.8). Catalysed by thyroid peroxidase: epx, tpo.
4. From the product of step 2: 3,5-Diiodo-L-tyrosine => Thyroxine. 2 3,5-Diiodo-L-tyrosine + Hydrogen peroxide <=> Thyroxine + Dehydroalanine + 2 H2O (R03208, EC 1.11.1.8). Catalysed by thyroid peroxidase: epx, tpo.

Reaction sequence 3
1. L-Tyrosine => 3,4-Dihydroxy-L-phenylalanine. Tetrahydrobiopterin + L-Tyrosine + Oxygen <=> 3,4-Dihydroxy-L-phenylalanine + Dihydrobiopterin + H2O (R01815, EC 1.14.16.2). Catalysed by tyrosine 3-monooxygenase: th2 (117249390), th (117261762).
2. 3,4-Dihydroxy-L-phenylalanine => Dopamine. 3,4-Dihydroxy-L-phenylalanine <=> Dopamine + CO2 (R02080, EC 4.1.1.28). Catalysed by aromatic-L-amino-acid/L-tryptophan decarboxylase: ddc (117266529).
3. Dopamine => L-Noradrenaline. Dopamine + 2 Ascorbate + Oxygen <=> L-Noradrenaline + 2 Monodehydroascorbate + H2O (R02535, EC 1.14.17.1). Catalysed by dopamine beta-monooxygenase: dbh (117269510).
4. L-Noradrenaline => L-Adrenaline. S-Adenosyl-L-methionine + L-Noradrenaline <=> S-Adenosyl-L-homocysteine + L-Adrenaline (R02533, EC 2.1.1.28). Catalysed by phenylethanolamine N-methyltransferase: pnmt (117247628).

Further reactions
* 3,4-Dihydroxyphenylacetaldehyde => 3,4-Dihydroxyphenylacetate. 3,4-Dihydroxyphenylacetaldehyde + NAD+ + H2O <=> 3,4-Dihydroxyphenylacetate + NADH + H+ (R03300, EC 1.2.1.5). Catalysed by aldehyde dehydrogenase (NAD(P)+): aldh3b4 (117252520), aldh3b1 (117268400).
* 3,4-Dihydroxyphenylacetate => Homovanillate. S-Adenosyl-L-methionine + 3,4-Dihydroxyphenylacetate <=> S-Adenosyl-L-homocysteine + Homovanillate (R03304, EC 2.1.1.6). Catalysed by catechol O-methyltransferase: comtb (117256511), 117256531, tomt (117259388), 117261013.
* 3,4-Dihydroxyphenylacetaldehyde => 3,4-Dihydroxyphenylacetate. 3,4-Dihydroxyphenylacetaldehyde + NADP+ + H2O <=> 3,4-Dihydroxyphenylacetate + NADPH + H+ (R03302, EC 1.2.1.5). Catalysed by aldehyde dehydrogenase (NAD(P)+): aldh3b4, aldh3b1.
* L-Dopachrome <=> 5,6-Dihydroxyindole-2-carboxylate (R03673, EC 5.3.3.12). Catalysed by dopachrome tautomerase: dct (117251450).
* 5,6-Dihydroxyindole-2-carboxylate => 5,6-Indolequinone-2-carboxylic acid. 2 5,6-Dihydroxyindole-2-carboxylate + Oxygen <=> 2 5,6-Indolequinone-2-carboxylic acid + 2 H2O (R08965, EC 1.14.18.-). Catalysed by tyrosinase-related protein 1: tyrp1b (117255712), 117272632.
* L-Tyrosine => Tyramine. L-Tyrosine <=> Tyramine + CO2 (R00736, EC 4.1.1.28). Catalysed by aromatic-L-amino-acid/L-tryptophan decarboxylase: ddc.
* Tyramine => 4-Hydroxyphenylacetaldehyde. Tyramine + H2O + Oxygen <=> 4-Hydroxyphenylacetaldehyde + Ammonia + Hydrogen peroxide (R02382, EC 1.4.3.21, 1.4.3.4). Catalysed by monoamine oxidase: maoa (117251076), 117269978; primary-amine oxidase: 117268286, aoc2 (117268820).
* 4-Hydroxyphenylacetaldehyde <=> 4-Hydroxyphenylacetate. 4-Hydroxyphenylacetaldehyde + NAD+ + H2O <=> 4-Hydroxyphenylacetate + NADH + H+ (R02695, EC 1.2.1.5). Catalysed by aldehyde dehydrogenase (NAD(P)+): aldh3b4, aldh3b1.
* Gentisate aldehyde => 2,5-Dihydroxybenzoate. 2,5-Dihydroxybenzoate + Hydrogen peroxide <=> Gentisate aldehyde + Oxygen + H2O (R02657, EC 1.2.3.1). Catalysed by aldehyde oxidase: aox6 (117249798).
* 4-Hydroxyphenylacetaldehyde <=> 4-Hydroxyphenylacetate. 4-Hydroxyphenylacetaldehyde + NADP+ + H2O <=> 4-Hydroxyphenylacetate + NADPH + H+ (R02697, EC 1.2.1.5). Catalysed by aldehyde dehydrogenase (NAD(P)+): aldh3b4, aldh3b1.
* 3-(4-Hydroxyphenyl)pyruvate <=> 2-Hydroxy-3-(4-hydroxyphenyl)propenoate (R03342, EC 5.3.2.1). Catalysed by phenylpyruvate tautomerase: mif (117260736).
* Dopamine => 3,4-Dihydroxyphenylacetaldehyde. Dopamine + H2O + Oxygen <=> 3,4-Dihydroxyphenylacetaldehyde + Ammonia + Hydrogen peroxide (R04300, EC 1.4.3.21, 1.4.3.4). Catalysed by monoamine oxidase: maoa, 117269978; primary-amine oxidase: 117268286, aoc2.
* Dopamine => 3-Methoxytyramine. S-Adenosyl-L-methionine + Dopamine <=> S-Adenosyl-L-homocysteine + 3-Methoxytyramine (R04301, EC 2.1.1.6). Catalysed by catechol O-methyltransferase: comtb, 117256531, tomt, 117261013.
* 3-Methoxytyramine => 3-Methoxy-4-hydroxyphenylacetaldehyde. 3-Methoxytyramine + H2O + Oxygen <=> 3-Methoxy-4-hydroxyphenylacetaldehyde + Hydrogen peroxide + Ammonia (R04890, EC 1.4.3.4). Catalysed by monoamine oxidase: maoa, 117269978.
* 3-Methoxy-4-hydroxyphenylacetaldehyde => Homovanillate. 3-Methoxy-4-hydroxyphenylacetaldehyde + NAD+ + H2O <=> Homovanillate + NADH + H+ (R04888, EC 1.2.1.5). Catalysed by aldehyde dehydrogenase (NAD(P)+): aldh3b4, aldh3b1.
* 3-Methoxy-4-hydroxyphenylacetaldehyde => Homovanillate. 3-Methoxy-4-hydroxyphenylacetaldehyde + NADP+ + H2O <=> Homovanillate + NADPH + H+ (R04889, EC 1.2.1.5). Catalysed by aldehyde dehydrogenase (NAD(P)+): aldh3b4, aldh3b1.
* L-Noradrenaline => 3,4-Dihydroxymandelaldehyde. L-Noradrenaline + H2O + Oxygen <=> 3,4-Dihydroxymandelaldehyde + Ammonia + Hydrogen peroxide (R02532, EC 1.4.3.4). Catalysed by monoamine oxidase: maoa, 117269978.
* 3,4-Dihydroxymandelaldehyde <=> 3,4-Dihydroxymandelate. 3,4-Dihydroxymandelaldehyde + NAD+ + H2O <=> 3,4-Dihydroxymandelate + NADH + H+ (R04882, EC 1.2.1.5). Catalysed by aldehyde dehydrogenase (NAD(P)+): aldh3b4, aldh3b1.
* 3,4-Dihydroxymandelate <=> 3-Methoxy-4-hydroxymandelate. S-Adenosyl-L-methionine + 3,4-Dihydroxymandelate <=> S-Adenosyl-L-homocysteine + 3-Methoxy-4-hydroxymandelate (R04887, EC 2.1.1.6). Catalysed by catechol O-methyltransferase: comtb, 117256531, tomt, 117261013.
* 3,4-Dihydroxymandelaldehyde <=> 3,4-Dihydroxymandelate. 3,4-Dihydroxymandelaldehyde + NADP+ + H2O <=> 3,4-Dihydroxymandelate + NADPH + H+ (R04883, EC 1.2.1.5). Catalysed by aldehyde dehydrogenase (NAD(P)+): aldh3b4, aldh3b1.
* L-Noradrenaline => L-Normetanephrine. S-Adenosyl-L-methionine + L-Noradrenaline <=> S-Adenosyl-L-homocysteine + L-Normetanephrine (R02534, EC 2.1.1.6). Catalysed by catechol O-methyltransferase: comtb, 117256531, tomt, 117261013.
* L-Normetanephrine => 3-Methoxy-4-hydroxyphenylglycolaldehyde. L-Normetanephrine + H2O + Oxygen <=> 3-Methoxy-4-hydroxyphenylglycolaldehyde + Ammonia + Hydrogen peroxide (R04893, EC 1.4.3.4). Catalysed by monoamine oxidase: maoa, 117269978.
* 3-Methoxy-4-hydroxyphenylglycolaldehyde => 3-Methoxy-4-hydroxymandelate. 3-Methoxy-4-hydroxyphenylglycolaldehyde + NAD+ + H2O <=> 3-Methoxy-4-hydroxymandelate + NADH + H+ (R04891, EC 1.2.1.5). Catalysed by aldehyde dehydrogenase (NAD(P)+): aldh3b4, aldh3b1.
* 3-Methoxy-4-hydroxyphenylglycolaldehyde => 3-Methoxy-4-hydroxymandelate. 3-Methoxy-4-hydroxyphenylglycolaldehyde + NADP+ + H2O <=> 3-Methoxy-4-hydroxymandelate + NADPH + H+ (R04892, EC 1.2.1.5). Catalysed by aldehyde dehydrogenase (NAD(P)+): aldh3b4, aldh3b1.
* L-Adrenaline => 3,4-Dihydroxymandelaldehyde. L-Adrenaline + H2O + Oxygen <=> 3,4-Dihydroxymandelaldehyde + Methylamine + Hydrogen peroxide (R02919, EC 1.4.3.4). Catalysed by monoamine oxidase: maoa, 117269978.
* L-Adrenaline => L-Metanephrine. S-Adenosyl-L-methionine + L-Adrenaline <=> S-Adenosyl-L-homocysteine + L-Metanephrine (R02920, EC 2.1.1.6). Catalysed by catechol O-methyltransferase: comtb, 117256531, tomt, 117261013.
* L-Metanephrine => 3-Methoxy-4-hydroxyphenylglycolaldehyde. L-Metanephrine + H2O + Oxygen <=> 3-Methoxy-4-hydroxyphenylglycolaldehyde + Hydrogen peroxide + Methylamine (R04894, EC 1.4.3.4). Catalysed by monoamine oxidase: maoa, 117269978.
* 3,4-Dihydroxyphenylethyleneglycol <=> 3,4-Dihydroxymandelaldehyde. 3,4-Dihydroxyphenylethyleneglycol + NAD+ <=> 3,4-Dihydroxymandelaldehyde + NADH + H+ (R04880, EC 1.1.1.1). Catalysed by S-(hydroxymethyl)glutathione dehydrogenase / alcohol dehydrogenase: 117250600, 117260478, 117261005, 117266820, 117266984, 117266985, 117266986, 117267274, 117267546.
* 3,4-Dihydroxyphenylethyleneglycol => 3-Methoxy-4-hydroxyphenylethyleneglycol. S-Adenosyl-L-methionine + 3,4-Dihydroxyphenylethyleneglycol <=> S-Adenosyl-L-homocysteine + 3-Methoxy-4-hydroxyphenylethyleneglycol (R04881, EC 2.1.1.6). Catalysed by catechol O-methyltransferase: comtb, 117256531, tomt, 117261013.

The pathway described above: Tyrosine metabolism - Epinephelus lanceolatus (giant grouper)
KEGG pathway ely00350
Class: Metabolism > Amino acid metabolism

Modules complete in this genome
* Thyroid hormone biosynthesis, tyrosine => triiodothyronine/thyroxine (M00043)
* Catecholamine biosynthesis, tyrosine => dopamine => noradrenaline => adrenaline (M00042)
* Tyrosine degradation, tyrosine => homogentisate (M00044)
